nitrobenzene degradation II

Organism: Zea mays Tzi8
Source: MaizeGDB_E2P2_Tzi8 E2P2 pathway table (computationally predicted pathway/genome database)

Identifier: PWY-5640
Pathway class: Nitrobenzene Degradation
Evidence in the reference record: computational

Summary (from the reference record of this pathway):
Summary from MetaCyc:

nitrobenzene is frequently released in the effluent from explosives manufacture as well as in the manufacture of organic chemicals and plastics. It is the primary starting material for the manufacture of aniline, a compound used in the production of polyurethane [PMID 8368838]. The pollution potential of nitrobenzene is very large, and it is listed among the U.S. Environmental Protection Agency priority pollutants.

The bacterium Comamonas sp. JS765, which was isolated from an industrial waste treatment plant in New Jersey, can utilize nitrobenzene as the sole source for carbon, nitrogen and energy [PMID 16535050]. nitrobenzene is converted to catechol by the enzyme nitrobenzene dioxygenase, a large complex that belongs to the family of Rieske nonheme iron oxygenases [PMID 11823201]. The catechol is then degraded by a meta-cleavage pathway via 2-oxopent-4-enoate to pyruvate and acetyl-CoA [PMID 10382261].

A different pathway for the degeradation of nitrobenzene is described in nitrobenzene degradation I.

Steps:
1. nitrobenzene + dioxygen + NADH => catechol + nitrite + NAD+ (EC 1.14.12.23; RXN-3661)
   enzyme: nitroarene dioxygenase, encoded by Zm00042ab147280, Zm00042ab207270

Genes (2): Zm00042ab147280, Zm00042ab207270
